EMBL GEMs Castellaniella caeni NBRC 101664: Aromatic Compound degradation
Organism: Castellaniella caeni NBRC 101664
4 reactions and 1 gene.
The model file names no subsystems; reactions are grouped by the subsystem or pathway that their identifiers have in BiGG, VMH, KEGG or MetaCyc, so a group may be only a fragment of its pathway.

1. Benzoate CoA ligase (BCOALIG), EC 6.2.1.25
   ATP + CoA + 4 H+ + Benzoate -> AMP + Diphosphate + Benzoyl-CoA  (cytosol)
   Genes: WP_066459566.1

2. Benzoylsuccinyl-CoA thiolase (BSCT)
   CoA + 4 H+ + O-Succinylbenzoyl-CoA <-> Succinyl-CoA + Benzoyl-CoA  (cytosol)

3. Succinyl:4-hydroxybenzoate CoA transferase (SUCBZT2)
   4-Hydroxybenzoate + Succinyl-CoA <-> Succinate + 4 hydroxybenoyl CoA  (cytosol)

4. 4-hydroxybenzoate--coenzyme A ligase (BCOALIG2), EC 6.2.1.27
   4-Hydroxybenzoate + ATP + CoA -> AMP + Diphosphate + 4 hydroxybenoyl CoA  (cytosol)
   Genes: WP_066459566.1